One subsystem of 2663847.3 (emmamglass/ProbioticsAndWomensHealth), a genome-scale metabolic model of Arsenicicoccus cauae: 11 reactions and 19 genes.
The model file names no subsystems; reactions are grouped by the subsystem or pathway that their identifiers have in BiGG, VMH, KEGG or MetaCyc, so a group may be only a fragment of its pathway.
Identifiers like acry:AC20117_01625 are KEGG genes, often of other species, which seem to stand in for this genome's matching genes.

1. dicarboxylate 3oxoacyl-coa thiolase (c7:0), EC 2.3.1.-
   3-Ketopimelyl-CoA + CoA <=> Glutaryl-CoA + Acetyl-CoA  (cytosol)
   Genes: acry:AC20117_01625 or jli:EXU32_11230 or hdi:HDIA_0301

2. (S)-3-Hydroxybutanoyl-CoA:NADP+ oxidoreductase, EC 1.1.1.157
   NADPH + H+ + Acetoacetyl-CoA <=> (S)-3-Hydroxybutyryl-CoA + NADP  (cytosol)
   Genes: ars:ADJ73_03420 or ars:ADJ73_15680

3. Catechol:oxygen 1,2-oxidoreductase(decyclizing), EC 1.13.11.1
   Catechol + O2 => cis,cis-Muconate + 2 H+  (cytosol)
   Genes: ars:ADJ73_12540

4. 2,5-Dihydro-5-oxofuran-2-acetate lyase (decyclizing), EC 5.5.1.1
   H+ + cis,cis-Muconate <=> (+)-Muconolactone  (cytosol)
   Genes: cser:CCO03_07045

5. (S)-5-oxo-2,5-dihydrofuran-2-acetate delta3-delat2-isomerase, EC 5.3.3.4
   (+)-Muconolactone => 3-oxoadipate-enol-lactone  (cytosol)
   Genes: ars:ADJ73_12545

6. 4-Carboxymethylbut-3-en-4-olide enol-lactonohydrolase, EC 3.1.1.24
   3-oxoadipate-enol-lactone + H2O <=> H+ + 3-Oxoadipate  (cytosol)
   Genes: salf:SMD44_06950 or rpj:N234_15830 or lmoi:VV02_07245 or pdx:Psed_0344 or ars:ADJ73_06015

7. Succinyl-CoA:3-oxoadipate CoA-transferase, EC 2.8.3.6
   3-Oxoadipate + Succinyl-CoA <=> Succinate + 3-Oxoadipyl-CoA  (cytosol)
   Genes: ars:ADJ73_06020 or ars:ADJ73_06025

8. 2-Hydroxy-4-oxobutane-1,2,4-tricarboxylate 2,3-hydro-lyase, EC 4.2.1.83
   4-Carboxy-4-hydroxy-2-oxoadipate <=> 4-Oxalomesaconate + H2O  (cytosol)
   Genes: bgp:BGL_2c07570

9. 2-Hydroxymuconate-Semialdehyde Formylhydrolase, EC 3.7.1.9
   2-Hydroxymuconic semialdehyde + H2O => Formate + H+ + Oxopent-4-enoate  (cytosol)
   Genes: ppi:ND087

10. 4-Carboxymuconolactone carboxy-lyase, EC 4.1.1.44
   4-Carboxymuconolactone + H+ => 3-oxoadipate-enol-lactone + CO2  (cytosol)
   Genes: cdj:BFC22_11515 or salf:SMD44_06950 or ars:ADJ73_06015

11. 4-Hydroxybenzoate,Nadph:Oxygen Oxidoreductase (3-Hydroxylating), EC 1.14.13.2, 1.14.13.33
   4-Hydroxybenzoate + NADPH + O2 + H+ => Protocatechuate + H2O + NADP  (cytosol)
   Genes: ars:ADJ73_05955

Subsystem: Benzoate degradation